Organism: Pisum sativum
Source: MapMan bin assignment (PLAZA 5.0)

ATPase component (1):
Psat6g132040

MapMan bin: Chromatin organisation > nucleosome remodeling > ETL1 chromatin remodeling complex
Identifier: 12.4.6
Parent bin: Chromatin organisation > nucleosome remodeling
Child terms with annotated genes: Chromatin organisation > nucleosome remodeling > ETL1 chromatin remodeling complex > ATPase component Etl1 (1)
